Terpenoid backbone biosynthesis in Blautia sp. CAG:52 & SG-772 & sp. 2789STDY5834917 (metagenomic species pangenome msp_0142)
Subsystem of Gut microbiome atlas model msp_0142, a genome-scale metabolic model of Blautia sp. CAG:52 & SG-772 & sp. 2789STDY5834917 (metagenomic species pangenome msp_0142). It holds 16 reactions.
The model file names no subsystems; reactions are grouped by the subsystem or pathway that their identifiers have in BiGG, VMH, KEGG or MetaCyc, so a group may be only a fragment of its pathway.

reaction | equation | compartment | EC | gene rule | PMID
rxn01500: (R)-Mevalonate:NAD+ oxidoreductase (CoA-acetylating) | 2 NAD + CoA + Mevalonic acid <-> 2 NADH + 2 H+ + HMG-CoA | cytosol | 1.1.1.88 | - | -
rxn02322: ATP:(R)-5-phosphomevalonate phosphotransferase | ATP + 5-phosphomevalonate <-> ADP + 5-diphosphomevalonate | cytosol | 2.7.4.2 | - | -
rxn00829: ATP:(R)-5-diphosphomevalonate carboxy-lyase (dehydrating) | ATP + 5-diphosphomevalonate -> ADP + Phosphate + CO2 + Isopentenyldiphosphate | cytosol | 4.1.1.33 | - | -
rxn00830: Isopentenyl-diphosphate delta3-delta2-isomerase | Isopentenyldiphosphate <-> DMAPP | cytosol | 5.3.3.2 | - | -
rxn01213: Dimethylallyl-diphosphate:isopentenyl-diphosphate | Isopentenyldiphosphate + DMAPP -> PPi + Geranyldiphosphate | cytosol | 2.5.1.1, 2.5.1.10, 2.5.1.29 | - | -
rxn01466: Geranyl-diphosphate:isopentenyl-diphosphate geranyltrans-transferase | Isopentenyldiphosphate + Geranyldiphosphate -> PPi + Farnesyldiphosphate | cytosol | 2.5.1.1, 2.5.1.10, 2.5.1.29 | - | -
rxn01486: trans,trans-Farnesyl-diphosphate:isopentenyl-diphosphate | Isopentenyldiphosphate + Farnesyldiphosphate -> PPi + Geranylgeranyl diphosphate | cytosol | 2.5.1.29 | - | -
rxn10785: decaprenyl synthase | 7 Isopentenyldiphosphate + Farnesyldiphosphate -> 7 PPi + all trans Decaprenyl diphosphate | cytosol | 2.5.1.91 | - | -
rxn04308: di-trans,poly-cis-Decaprenyl-diphosphate:isopentenyl-diphosphate | 7 Isopentenyldiphosphate + trans,trans,cis-Geranylgeranyl diphosphate -> 7 PPi + Bactoprenyl diphosphate | cytosol | 2.5.1.31 | - | -
rxn03907: CTP: 2-C-Methyl-D-erythritol 4-phosphate cytidylyltransferase | CTP + 2-C-methyl-D-erythritol4-phosphate <-> PPi + 4--cytidine5-diphospho-2-C-methyl-D-erythritol | cytosol | 2.7.7.60 | - | -
rxn03908: ATP: 4-(Cytidine 5'-diphospho)-2-C-methyl-D-erythritol | ATP + 4--cytidine5-diphospho-2-C-methyl-D-erythritol <-> ADP + 2-phospho-4--cytidine5-diphospho-2-C-methyl-D-erythritol | cytosol | 2.7.1.148 | - | -
rxn03910: 2-Phospho-4-(cytidine 5'-diphospho)-2-C-methyl-D-erythritol | CMP + 2-C-methyl-D-erythritol2-4-cyclodiphosphate -> 2-phospho-4--cytidine5-diphospho-2-C-methyl-D-erythritol | cytosol | 4.6.1.12 | - | -
rxn03958: 1-Deoxy-D-xylulose-5-phosphate isomeroreductase | NADP + 2-C-methyl-D-erythritol4-phosphate <-> NADPH + H+ + 1-deoxy-D-xylulose5-phosphate | cytosol | 1.1.1.267 | - | -
rxn14070: (E)-4-hydroxy-3-methylbut-2-en-1-yl-diphosphate:oxidized ferredoxinoxidoreductase (hydrating) | 2-C-methyl-D-erythritol2-4-cyclodiphosphate + 2 Reducedferredoxin <-> H2O + 1-Hydroxy-2-methyl-2-butenyl 4-diphosphate + 2 Oxidizedferredoxin | cytosol | 1.17.7.1 | - | -
rxn04113: isopentenyl-diphosphate:NAD(P)+ oxidoreductase | NADPH + H+ + 1-Hydroxy-2-methyl-2-butenyl 4-diphosphate -> H2O + NADP + Isopentenyldiphosphate | cytosol | 1.17.1.2 | - | -
rxn08352: 1-hydroxy-2-methyl-2-(E)-butenyl 4-diphosphate reductase (dmpp) | NADH + H+ + 1-Hydroxy-2-methyl-2-butenyl 4-diphosphate -> H2O + NAD + DMAPP | cytosol | 1.17.1.2 | - | -